Clusters of the STRING functional association network
Organism: Sorghum bicolor

Glutamate carboxypeptidase 2-like, and Berberine/berberine-like: A0A1B6PFX6, A0A1B6Q5Y6, A0A1W0W543, A0A1W0W5C0, A0A1Z5R877, A0A1Z5RK23, C5WY45_SORBI, C5XK00_SORBI, C5YHB1_SORBI, C5Z481_SORBI, C5Z482_SORBI, C5Z4U8_SORBI
Mixed, incl. Glutamate carboxypeptidase 2-like, and Peptidase S33: A0A1B6PFX6, A0A1B6Q5Y6, C5WY45_SORBI, C5XK00_SORBI, C5YHB1_SORBI, C5Z482_SORBI, C5Z4U8_SORBI
Mixed, incl. Peptidyl-tRNA hydrolase, and YchF, N-terminal: A0A1B6QET8, A0A1B6QN95, A0A1Z5S9W8, C5WZ22_SORBI, C5XQU4_SORBI, C5YIF8_SORBI, C5YL79_SORBI, C5YRX4_SORBI, C5YUZ4_SORBI, C5Z196_SORBI, C5Z1B5_SORBI
Peptide chain release factor 2, and YchF, N-terminal: A0A1B6QET8, A0A1Z5S9W8, C5YIF8_SORBI, C5YRX4_SORBI, C5Z1B5_SORBI
Mixed, incl. MAPK cascade, and EGF-type aspartate/asparagine hydroxylation site: A0A194YHS0, A0A194YST2, A0A1B6P9U8, A0A1B6PAL2, A0A1B6PBI3, A0A1B6PEQ5, A0A1B6PMY7, A0A1B6PTN2, A0A1B6PTR4, A0A1B6PU13, A0A1B6Q4M2, A0A1B6Q4X1, A0A1B6Q709, A0A1B6QH61, A0A1B6QJ53, A0A1W0VSN2, A0A1W0VXZ6, A0A1W0VZP2, A0A1W0W0U7, A0A1W0W1S8, A0A1W0W5C7, A0A1Z5R2J4, A0A1Z5RD14, A0A1Z5RH08, A0A1Z5RH09, A0A1Z5RJB0, A0A1Z5RKG3, A0A1Z5RMA4, A0A1Z5RP28, A0A1Z5S8U1, A0A1Z5SAA5, C5WRK0_SORBI, C5WSL9_SORBI, C5X026_SORBI, C5X171_SORBI, C5XAI5_SORBI, C5XHJ1_SORBI, C5XKD3_SORBI, C5XL91_SORBI, C5XPW8_SORBI, C5XRK7_SORBI, C5Y7H4_SORBI, C5YB12_SORBI, C5YCD1_SORBI, C5YCG2_SORBI, C5YEW1_SORBI, C5YLV2_SORBI, C5Z154_SORBI, Sb0019s004410
Mixed, incl. MAPK cascade, and RNA polymerase II CTD heptapeptide repeat kinase activity: A0A194YHS0, A0A194YST2, A0A1B6P9U8, A0A1B6PAL2, A0A1B6PBI3, A0A1B6PEQ5, A0A1B6PMY7, A0A1B6PTR4, A0A1B6PU13, A0A1B6Q4M2, A0A1B6Q709, A0A1W0VSN2, A0A1W0VZP2, A0A1W0W0U7, A0A1W0W1S8, A0A1W0W5C7, A0A1Z5RD14, A0A1Z5RH09, A0A1Z5RJB0, A0A1Z5RMA4, A0A1Z5RP28, A0A1Z5S8U1, A0A1Z5SAA5, C5WRK0_SORBI, C5WSL9_SORBI, C5X026_SORBI, C5XAI5_SORBI, C5XHJ1_SORBI, C5XKD3_SORBI, C5XL91_SORBI, C5XPW8_SORBI, C5XRK7_SORBI, C5Y7H4_SORBI, C5YB12_SORBI, C5YCD1_SORBI, C5YCG2_SORBI, C5YEW1_SORBI, C5YLV2_SORBI, C5Z154_SORBI, Sb0019s004410
Mixed, incl. Signal transduction by L1, and Positive regulation of transcription elongation from RNA polymerase II promoter: A0A194YST2, A0A1B6P9U8, A0A1B6PBI3, A0A1B6PTR4, A0A1B6PU13, A0A1B6Q4M2, A0A1B6Q709, A0A1W0VSN2, A0A1W0W0U7, A0A1W0W1S8, A0A1W0W5C7, A0A1Z5RH09, A0A1Z5RMA4, A0A1Z5S8U1, A0A1Z5SAA5, C5WRK0_SORBI, C5WSL9_SORBI, C5X026_SORBI, C5XHJ1_SORBI, C5XKD3_SORBI, C5XRK7_SORBI, C5Y7H4_SORBI, C5YCD1_SORBI, C5Z154_SORBI, Sb0019s004410
Mixed, incl. Signal transduction by L1, and Positive regulation of transcription elongation from RNA polymerase II promoter: A0A1B6PBI3, A0A1B6PTR4, A0A1B6PU13, A0A1B6Q4M2, A0A1B6Q709, A0A1W0VSN2, A0A1W0W0U7, A0A1W0W1S8, A0A1W0W5C7, A0A1Z5S8U1, A0A1Z5SAA5, C5XHJ1_SORBI, C5XKD3_SORBI, C5XRK7_SORBI, C5Z154_SORBI, Sb0019s004410
Mixed, incl. Signal transduction by L1, and Positive regulation of transcription elongation from RNA polymerase II promoter: A0A1B6Q4M2, A0A1B6Q709, A0A1W0VSN2, A0A1W0W0U7, A0A1W0W1S8, A0A1Z5S8U1, C5XHJ1_SORBI, C5XKD3_SORBI, C5XRK7_SORBI, C5Z154_SORBI, Sb0019s004410
Mixed, incl. Regulation of response to oxidative stress, and Pattern recognition receptor signaling pathway: A0A1B6Q4M2, A0A1W0VSN2, A0A1W0W1S8, C5XKD3_SORBI, C5XRK7_SORBI, C5Z154_SORBI
Mixed, incl. Signal transduction by L1, and Positive regulation of transcription elongation from RNA polymerase II promoter: A0A1B6Q709, A0A1W0W0U7, A0A1Z5S8U1, C5XHJ1_SORBI, Sb0019s004410
Mixed, incl. Serine/threonine-protein kinase Atg1-like, and Adaptor protein Cbl, N-terminal domain superfamily: A0A1B6PBI3, A0A1B6PTR4, A0A1B6PU13, A0A1W0W5C7, A0A1Z5SAA5
Mixed, incl. Response to cycloheximide, and Signal transduction by L1: A0A194YST2, A0A1Z5RH09, C5WSL9_SORBI, C5Y7H4_SORBI, C5YCD1_SORBI
Mostly uncharacterized, incl. Legume lectin, alpha chain, conserved site, and Serine/threonine-protein kinase-like protein CCR3/CCR4: A0A194YHS0, A0A1B6PAL2, A0A1B6PEQ5, A0A1B6PMY7, A0A1Z5RD14, A0A1Z5RJB0, C5XAI5_SORBI, C5XL91_SORBI, C5YCG2_SORBI, C5YEW1_SORBI, C5YLV2_SORBI
Mixed, incl. Legume lectin, alpha chain, conserved site, and Pattern recognition receptor signaling pathway: A0A1B6PAL2, A0A1B6PMY7, A0A1Z5RD14, C5XAI5_SORBI, C5XL91_SORBI
Mixed, incl. Jacalin-like lectin domain, plant, and ACT domain: A0A194YHS0, A0A1B6PEQ5, A0A1Z5RJB0, C5YCG2_SORBI, C5YEW1_SORBI
Mixed, incl. Receptor-like cytosolic serine/threonine-protein kinase RBK1/2/STUNTED, and Divergent subfamily of APPLE domains: A0A1B6PTN2, A0A1B6QJ53, A0A1W0VXZ6, A0A1Z5RKG3, C5X171_SORBI
Mixed, incl. RNA polymerase II CTD heptapeptide repeat kinase activity, and Wall-associated receptor kinase, galacturonan-binding domain: A0A194YL48, A0A194YML8, A0A1B6P5L4, A0A1B6PC09, A0A1B6PQM6, A0A1B6PS18, A0A1B6Q1T4, A0A1W0VR87, A0A1W0VSF8, A0A1W0VZG7, A0A1W0W1D2, A0A1W0W6H5, A0A1Z5REH6, A0A1Z5RHS4, A0A1Z5RJS4, C5WPY7_SORBI, C5X4E9_SORBI, C5X973_SORBI, C5XEB4_SORBI, C5XQQ9_SORBI, C5YNQ9_SORBI, C5YQL7_SORBI, C5YR32_SORBI
Mostly uncharacterized, incl. Serine/threonine-protein kinase Atg1-like, and KA1 domain/Ssp2, C-terminal: A0A194YML8, A0A1B6PC09, A0A1B6Q1T4, A0A1W0VSF8, A0A1W0VZG7, A0A1W0W1D2, A0A1Z5RHS4, A0A1Z5RJS4, C5WPY7_SORBI, C5X4E9_SORBI, C5XEB4_SORBI, C5XQQ9_SORBI, C5YNQ9_SORBI, C5YQL7_SORBI
Mixed, incl. LEAF RUST 10 DISEASE-RESISTANCE LOCUS RECEPTOR-LIKE PROTEIN KINASE-like 1.1/1.2/1.3/1.4/1.5, and RNA polymerase II CTD heptapeptide repeat kinase activity: A0A194YML8, A0A1W0VSF8, A0A1W0VZG7, C5WPY7_SORBI, C5XQQ9_SORBI
Mixed, incl. Serine/threonine-protein kinase Atg1-like, and Microtubule bundle formation: A0A1B6PC09, A0A1W0W1D2, A0A1Z5RJS4, C5X4E9_SORBI, C5YNQ9_SORBI
Mixed, incl. Receptor-like cytosolic serine/threonine-protein kinase RBK1/2/STUNTED, and EGF domain, unclasssified subfamily: A0A1B6P5L4, A0A1B6PQM6, A0A1B6PS18, A0A1W0VR87, A0A1W0W6H5, A0A1Z5REH6, C5X973_SORBI, C5YR32_SORBI
Mixed, incl. CaM pathway, and Receptor-like cytosolic serine/threonine-protein kinase RBK1/2/STUNTED: A0A1B6PT98, A0A1B6Q3X6, A0A1B6QIJ9, A0A1W0VTH1, A0A1W0VWI1, A0A1Z5R1F1, A0A1Z5R6Z1, A0A1Z5RE94, C5WT32_SORBI, C5X9Y1_SORBI, C5XJ70_SORBI, C5Y4F9_SORBI
Mixed, incl. CaM pathway, and Receptor-like cytosolic serine/threonine-protein kinase RBK1/2/STUNTED: A0A1W0VTH1, A0A1Z5R1F1, A0A1Z5R6Z1, A0A1Z5RE94, C5WT32_SORBI, C5Y4F9_SORBI
Mixed, incl. CaM pathway, and Legume lectin, beta chain, Mn/Ca-binding site: A0A1B6PT98, A0A1B6Q3X6, A0A1B6QIJ9, A0A1W0VWI1, C5XJ70_SORBI
Mixed, incl. NAF/FISL domain, and RNA polymerase II CTD heptapeptide repeat kinase activity: A0A1B6PQR4, A0A1B6Q6U3, A0A1B6QJ40, A0A1W0VVU8, A0A1Z5RJ08
Mixed, incl. EGF domain, unclasssified subfamily, and RNA polymerase II CTD heptapeptide repeat kinase activity: A0A1B6P9V8, A0A1B6PNN0, A0A1B6PQJ0, A0A1B6Q5P0, A0A1B6QC09, A0A1W0VTP6, A0A1Z5RGW9, C5WQA8_SORBI, C5WQD4_SORBI, C5YGM5_SORBI, C5YJ64_SORBI, C5YJI1_SORBI
Mixed, incl. EGF domain, unclasssified subfamily, and Divergent subfamily of APPLE domains: A0A1B6PQJ0, A0A1B6Q5P0, A0A1W0VTP6, C5WQD4_SORBI, C5YGM5_SORBI, C5YJ64_SORBI
Mixed, incl. RNA polymerase II CTD heptapeptide repeat kinase activity, and EGF-like calcium-binding, conserved site: A0A1B6P9V8, A0A1B6PNN0, A0A1B6QC09, A0A1Z5RGW9, C5WQA8_SORBI
Mixed, incl. Cyclin-dependent protein kinase activity, and Protein serine/threonine/tyrosine kinase activity: A0A1B6PE21, A0A1B6PRA0, A0A1B6PSM8, A0A1W0VZ42, A0A1W0W4N1, A0A1Z5R1U9, A0A1Z5RH46, A0A1Z5RHN5, A0A1Z5S6U8, C5XE00_SORBI, C5XEK6_SORBI, C5XTT4_SORBI, C5YWF0_SORBI
Mixed, incl. Cyclin-dependent protein kinase activity, and Calcium-binding EGF-like domain: A0A1B6PSM8, A0A1W0W4N1, A0A1Z5RH46, A0A1Z5RHN5, C5XEK6_SORBI, C5YWF0_SORBI
Mixed, incl. NAF/FISL domain, and RNA polymerase II CTD heptapeptide repeat kinase activity: A0A1B6PE21, A0A1B6PRA0, A0A1W0VZ42, A0A1Z5R1U9, A0A1Z5S6U8, C5XTT4_SORBI
Mixed, incl. MAPK cascade, and Protein kinase binding: A0A194YGZ7, A0A194YH51, A0A194YHR7, A0A194YS09, A0A194YS10, A0A1B6PCS3, A0A1B6PF52, A0A1B6PH04, A0A1B6PHL4, A0A1B6PNR1, A0A1B6PQ37, A0A1B6QNX6, A0A1W0VZ26, A0A1W0VZ51, A0A1W0W3Q9, A0A1Z5R3P2, A0A1Z5R6S1, A0A1Z5RFE8, A0A1Z5RH77, A0A1Z5RIH5, A0A1Z5RPV9, A0A1Z5RPZ9, A0A1Z5S5B7, A0A1Z5S5R2, CIPK25, CIPK07, C5WN21_SORBI, C5WNS7_SORBI, C5WQ75_SORBI, C5WUG0_SORBI, C5X029_SORBI, C5XC07_SORBI, C5XHJ7_SORBI, C5XIE1_SORBI, C5XQ73_SORBI, C5XTX3_SORBI, C5XUN0_SORBI, C5XW02_SORBI, C5XWF0_SORBI, C5Y1K7_SORBI, C5Y2X4_SORBI, C5YFK8_SORBI, C5YKV8_SORBI, C5Z1A7_SORBI, C5Z4D1_SORBI, C5Z8V4_SORBI
MAPK cascade, and Actin filament: A0A194YH51, A0A194YHR7, A0A194YS09, A0A194YS10, A0A1B6PH04, A0A1B6PHL4, A0A1B6PNR1, A0A1B6PQ37, A0A1B6QNX6, A0A1W0VZ51, A0A1W0W3Q9, A0A1Z5R3P2, A0A1Z5RFE8, A0A1Z5RH77, A0A1Z5RIH5, A0A1Z5RPV9, A0A1Z5RPZ9, A0A1Z5S5B7, C5WN21_SORBI, C5WNS7_SORBI, C5WQ75_SORBI, C5WUG0_SORBI, C5X029_SORBI, C5XC07_SORBI, C5XHJ7_SORBI, C5XIE1_SORBI, C5XTX3_SORBI, C5XUN0_SORBI, C5XW02_SORBI, C5Y1K7_SORBI, C5Y2X4_SORBI, C5YFK8_SORBI, C5Z1A7_SORBI, C5Z4D1_SORBI, C5Z8V4_SORBI
MAPK cascade, and Actin filament: A0A194YH51, A0A194YHR7, A0A194YS09, A0A1B6PH04, A0A1B6PHL4, A0A1B6PQ37, A0A1B6QNX6, A0A1W0W3Q9, A0A1Z5R3P2, A0A1Z5RH77, A0A1Z5RIH5, A0A1Z5RPV9, A0A1Z5RPZ9, A0A1Z5S5B7, C5WN21_SORBI, C5WNS7_SORBI, C5WQ75_SORBI, C5WUG0_SORBI, C5X029_SORBI, C5XC07_SORBI, C5XHJ7_SORBI, C5XIE1_SORBI, C5XTX3_SORBI, C5XUN0_SORBI, C5XW02_SORBI, C5Y1K7_SORBI, C5Y2X4_SORBI, C5Z1A7_SORBI, C5Z4D1_SORBI, C5Z8V4_SORBI
MAPK cascade, and Ethylene-responsive protein kinase Le-CTR1: A0A194YS09, A0A1B6PH04, A0A1B6PQ37, A0A1W0W3Q9, A0A1Z5R3P2, A0A1Z5RH77, A0A1Z5RPV9, A0A1Z5S5B7, C5WN21_SORBI, C5X029_SORBI, C5XC07_SORBI, C5XHJ7_SORBI, C5XTX3_SORBI, C5XUN0_SORBI, C5XW02_SORBI, C5Y1K7_SORBI, C5Y2X4_SORBI, C5Z1A7_SORBI, C5Z8V4_SORBI
Mixed, incl. Signal transduction by L1, and Mitogen-activated protein (MAP) kinase, conserved site: A0A1B6PH04, A0A1B6PQ37, A0A1W0W3Q9, A0A1Z5R3P2, A0A1Z5RPV9, A0A1Z5S5B7, C5WN21_SORBI, C5XC07_SORBI, C5XHJ7_SORBI, C5XUN0_SORBI, C5XW02_SORBI, C5Y1K7_SORBI, C5Y2X4_SORBI, C5Z8V4_SORBI
Signal transduction by L1, and Ethylene-responsive protein kinase Le-CTR1: A0A1B6PQ37, A0A1W0W3Q9, A0A1Z5S5B7, C5WN21_SORBI, C5XW02_SORBI
MAP kinase activity, and Protein kinase binding: A0A1B6PH04, A0A1Z5R3P2, C5XHJ7_SORBI, C5XUN0_SORBI, C5Y1K7_SORBI, C5Z8V4_SORBI
Mixed, incl. Pattern recognition receptor signaling pathway, and Signal transduction by L1: A0A194YS09, A0A1Z5RH77, C5X029_SORBI, C5XTX3_SORBI, C5Z1A7_SORBI
